Capsule polysaccharide biosynthesis in Mycobacterium terramassiliense

Class: Capsule biogenesis. Proteins placed by automatic annotation (unreviewed entries).

Other members. Genes: MTAB308_4758 (A0A2U3NIJ4)
